# Riboflavin metabolism - Sphingobacterium bambusae
KEGG pathway sbam00740
Organism: Sphingobacterium bambusae (Prokaryotes > Bacteria > Bacteroidota > Sphingobacterium)
Projected from a reference pathway through KEGG orthologs, so not all of it need apply to this organism.
Only part of this genome's gene assignments is listed here.
Class: Metabolism > Metabolism of cofactors and vitamins

[Reactions]
- GTP => 2,5-Diamino-6-(5-phospho-D-ribosylamino)pyrimidin-4(3H)-one. GTP + 4 H2O <=> Formate + 2,5-Diamino-6-(5-phospho-D-ribosylamino)pyrimidin-4(3H)-one + 2 Orthophosphate (R00425, EC 3.5.4.25). Catalysed by 3,4-dihydroxy 2-butanone 4-phosphate synthase / GTP cyclohydrolase II: SCB77_07040.
- 2,5-Diamino-6-(5-phospho-D-ribosylamino)pyrimidin-4(3H)-one => 5-Amino-6-(5'-phosphoribosylamino)uracil. 2,5-Diamino-6-(5-phospho-D-ribosylamino)pyrimidin-4(3H)-one + H2O <=> 5-Amino-6-(5'-phosphoribosylamino)uracil + Ammonia (R03459, EC 3.5.4.26). Catalysed by diaminohydroxyphosphoribosylaminopyrimidine deaminase / 5-amino-6-(5-phosphoribosylamino)uracil reductase: ribD (SCB77_05150).
- 5-Amino-6-(5'-phosphoribosylamino)uracil => 5-Amino-6-(5'-phospho-D-ribitylamino)uracil. 5-Amino-6-(5'-phospho-D-ribitylamino)uracil + NADP+ <=> 5-Amino-6-(5'-phosphoribosylamino)uracil + NADPH + H+ (R03458, EC 1.1.1.193). Catalysed by diaminohydroxyphosphoribosylaminopyrimidine deaminase / 5-amino-6-(5-phosphoribosylamino)uracil reductase: ribD.
- D-Ribulose 5-phosphate => L-3,4-Dihydroxybutan-2-one 4-phosphate. D-Ribulose 5-phosphate <=> L-3,4-Dihydroxybutan-2-one 4-phosphate + Formate (R07281, EC 4.1.99.12). Catalysed by 3,4-dihydroxy 2-butanone 4-phosphate synthase / GTP cyclohydrolase II: SCB77_07040.
- 5-Amino-6-(1-D-ribitylamino)uracil + L-3,4-Dihydroxybutan-2-one 4-phosphate => 6,7-Dimethyl-8-(D-ribityl)lumazine. 5-Amino-6-(1-D-ribitylamino)uracil + L-3,4-Dihydroxybutan-2-one 4-phosphate <=> 6,7-Dimethyl-8-(D-ribityl)lumazine + 2 H2O + Orthophosphate (R04457, EC 2.5.1.78). Catalysed by 6,7-dimethyl-8-ribityllumazine synthase: ribH (SCB77_14115).
- Riboflavin => FMN. ATP + Riboflavin <=> ADP + FMN (R00549, EC 2.7.1.26). Catalysed by riboflavin kinase / FMN adenylyltransferase: SCB77_20980.
- FMN => FAD. ATP + FMN <=> Diphosphate + FAD (R00161, EC 2.7.7.2). Catalysed by riboflavin kinase / FMN adenylyltransferase: SCB77_20980.
- Prenol => Dimethylallyl phosphate. Prenol + ATP <=> Dimethylallyl phosphate + ADP (R12897, EC 2.7.1.-). Catalysed by hydroxyethylthiazole kinase: thiM (SCB77_02325).
